Propanoyl-CoA degradation in Tianweitania populi

Class: Metabolic intermediate metabolism. Proteins placed by automatic annotation (unreviewed entries).

Sub-pathway: succinyl-CoA from propanoyl-CoA
Step 1 of 3: propionyl-CoA carboxylase (EC 6.4.1.3). Genes: GCM10016234_08940 (A0A8J3DX14)
  propanoyl-CoA + hydrogencarbonate + ATP = (S)-methylmalonyl-CoA + ADP + phosphate + H(+) [RHEA:23720]
